EMBL GEMs Halobacillus mangrovi KTB 131: Glutamate metabolism
Organism: Halobacillus mangrovi KTB 131
5 reactions and 8 genes.
The model file names no subsystems; reactions are grouped by the subsystem or pathway that their identifiers have in BiGG, VMH, KEGG or MetaCyc, so a group may be only a fragment of its pathway.

reaction | equation | compartment | EC | gene rule | PMID
GLNS: Glutamine synthetase | ATP + L-Glutamate + Ammonium -> ADP + L-Glutamine + H+ + Phosphate | cytosol | 6.3.1.2 | WP_085029888.1 or WP_085030158.1 | -
GLUN: Glutaminase | L-Glutamine + H2O -> L-Glutamate + Ammonium | cytosol | 6.3.5.5 | WP_085030073.1 or WP_085031596.1 | -
GLUDxi: Glutamate dehydrogenase  NAD | L-Glutamate + H2O + Nicotinamide adenine dinucleotide -> 2-Oxoglutarate + H+ + Nicotinamide adenine dinucleotide - reduced + Ammonium | cytosol | 1.4.1.4 | WP_085029699.1 or WP_085030913.1 | -
GLUDy: Glutamate dehydrogenase (NADP) | L-Glutamate + H2O + Nicotinamide adenine dinucleotide phosphate <-> 2-Oxoglutarate + H+ + Nicotinamide adenine dinucleotide phosphate - reduced + Ammonium | cytosol | 1.4.1.4 | WP_085030913.1 | -
GLUSy: Glutamate synthase (NADPH) | 2-Oxoglutarate + L-Glutamine + H+ + Nicotinamide adenine dinucleotide phosphate - reduced -> 2 L-Glutamate + Nicotinamide adenine dinucleotide phosphate | cytosol | 1.4.1.13 | WP_085027615.1 and WP_085027617.1 | -

Genes: WP_085029888.1, WP_085030158.1, WP_085029699.1, WP_085030913.1, WP_085030073.1, WP_085031596.1, WP_085027615.1, WP_085027617.1